UMP biosynthesis via de novo pathway in Terrihabitans soli

Class: Pyrimidine metabolism. Proteins placed by automatic annotation (unreviewed entries).

Sub-pathway: (S)-dihydroorotate from bicarbonate
Step 1 of 3: carbamoyl-phosphate synthase (glutamine-hydrolyzing) (EC 6.3.5.5); glutaminase (EC 3.5.1.2). Genes: carA (IZ6_21610, A0A6S6QPL9)
  hydrogencarbonate + L-glutamine + 2 ATP + H2O = carbamoyl phosphate + L-glutamate + 2 ADP + phosphate + 2 H(+) [RHEA:18633]
  L-glutamine + H2O = L-glutamate + NH4(+) [RHEA:15889]
Step 1 of 3: carbamoyl-phosphate synthase (glutamine-hydrolyzing) (EC 6.3.5.5); carbamoyl-phosphate synthase (ammonia) (EC 6.3.4.16). Genes: carB (IZ6_21760, A0A6S6QWL6)
  hydrogencarbonate + L-glutamine + 2 ATP + H2O = carbamoyl phosphate + L-glutamate + 2 ADP + phosphate + 2 H(+) [RHEA:18633]
  hydrogencarbonate + NH4(+) + 2 ATP = carbamoyl phosphate + 2 ADP + phosphate + 2 H(+) [RHEA:18029]
Step 2 of 3: aspartate carbamoyltransferase (EC 2.1.3.2). Genes: pyrB (IZ6_18550, A0A6S6QVS0)
  carbamoyl phosphate + L-aspartate = N-carbamoyl-L-aspartate + phosphate + H(+) [RHEA:20013]

Sub-pathway: orotate from (S)-dihydroorotate (quinone route)
Step 1 of 1: dihydroorotate dehydrogenase (quinone) (EC 1.3.5.2). Genes: pyrD (IZ6_26250, A0A6S6QXW3)
  (S)-dihydroorotate + a quinone = orotate + a quinol [RHEA:30187]

Sub-pathway: UMP from orotate
Step 1 of 2: orotate phosphoribosyltransferase (EC 2.4.2.10). Genes: pyrE (IZ6_12150, A0A6S6QU49)
  orotidine 5'-phosphate + diphosphate = orotate + 5-phospho-alpha-D-ribose 1-diphosphate [RHEA:10380]
Step 2 of 2: orotidine-5'-phosphate decarboxylase (EC 4.1.1.23). Genes: pyrF (IZ6_31250, A0A6S6QZ68)
  orotidine 5'-phosphate + H(+) = UMP + CO2 [RHEA:11596]
